DUMP biosynthesis in Vulcanisaeta distributa DSM 14429

Class: Pyrimidine metabolism. Proteins placed by automatic annotation (unreviewed entries).

Sub-pathway: dUMP from dCTP (dUTP route)
Step 1 of 2: dCTP deaminase (EC 3.5.4.13). Genes: dcd (Vdis_1869, E1QV50)
  dCTP + H2O + H(+) = dUTP + NH4(+) [RHEA:22680]
